Acylcarnitine (7Z)-Tetradec-7-enedioylcarnitine (SMP0124158, PW125614)

Organism: Homo sapiens
Category: Metabolite Pathway / Metabolic

Reactions among these elements:
1. Malonyl-CoA => Acetyl-CoA + Carbon dioxide; catalyst: Malonyl-CoA decarboxylase, mitochondrial (MLYCD)
2. Acetyl-CoA + L-Carnitine <=> L-Acetylcarnitine + Coenzyme A; catalyst: Carnitine O-acetyltransferase (CRAT)
3. L-Acetylcarnitine + L-Carnitine => Acetyl-CoA + Coenzyme A; catalyst: Carnitine O-acetyltransferase (CRAT)
4. Acetyl-CoA => Malonyl-CoA; catalyst: Acetyl-CoA carboxylase 1 (ACACA)

Proteins:
Carnitine O-palmitoyltransferase 1, liver isoform (CPT1A, P50416); Long-chain fatty acid transport protein 1 (SLC27A1, Q6PCB7); Mitochondrial carnitine/acylcarnitine carrier protein (SLC25A20, O43772); Long-chain-fatty-acid--CoA ligase 1 (ACSL1, P33121); Acetyl-CoA carboxylase 1 (ACACA, Q13085); Malonyl-CoA decarboxylase, mitochondrial (MLYCD, O95822); Carnitine O-palmitoyltransferase 2, mitochondrial (CPT2, P23786); Carnitine O-acetyltransferase (CRAT, P43155); Transporter

Genes in the diagram:
SLC22A5

Compounds and other labels in the diagram:
Acetyl-CoA; Adenosine monophosphate; Adenosine triphosphate; Biotin; Carbon dioxide; Coenzyme A; Fatty Acids; L-Acetylcarnitine; L-Carnitine; Magnesium; Malonyl-CoA; Manganese; Pyrophosphate

Summary:
(7Z)-Tetradec-7-enedioylcarnitine is an acylcarnitine. The general role of acylcarnitines is to transport acyl-groups, organic acids and fatty acids, from the cytoplasm into the mitochondria so that they can be broken down to produce energy. As part of this process, (7Z)-tetradec-7-enedioic acid is first transported into the cell via the long-chain fatty acid transport protein 1 (FATP1). Once inside the cell it undergoes a reaction to form an acyl-CoA derivative called (7Z)-tetradec-7-enedioyl-CoA. This reaction is facilitated by the long-chain fatty-acid CoA ligase 1 protein, which adds a CoA moiety to appropriate acyl groups. Many acyl-CoA groups will then further react with other zwitterionic compounds such as carnitine (to form acylcarnitines) and amino acids (to form acyl amides). The carnitine needed to form acylcarnitines inside the cell is transported into the cell by the organic cation/carnitine transporter 2. In forming an acylcarnitine derivative, (7Z)-tetradec-7-enedioyl-CoA reacts with L-carnitine to form (7Z)-tetradec-7-enedioylcarnitine. This reaction is catalyzed by carnitine O-palmitoyltransferase. This enzyme resides in the mitochondrial outer membrane. While this reaction takes place, the (7Z)-tetradec-7-enedioylcarnitine is moved into the mitochondrial intermembrane space. Following the reaction, the newly synthesized acylcarnitine is transported into the mitochondrial matrix by a mitochondrial carnitine/acylcarnitine carrier protein found in the mitochondrial inner membrane. Once in the matrix, (7Z)-tetradec-7-enedioylcarnitine can react with the carnitine O-palmitoyltransferase 2 enzyme found in the mitochondrial inner membrane to once again form (7Z)-tetradec-7-enedioyl-CoA and L-carnitine. (7Z)-Tetradec-7-enedioyl-CoA then enters into the mitochondrial beta-oxidation pathway to form aceytl-CoA. Acetyl-CoA can go on to enter the TCA cycle, or it can react with L-carnitine to form L-acetylcarnitine in a reaction catalyzed by Carnitine O-acetyltransferase. This reaction can occur in both directions, and L-acetylcarnitine and CoA can react to form acetyl-CoA and L-carnitine in certain circumstances. Finally, acetyl-CoA in the cytosol can be catalyzed by acetyl-CoA carboxylase 1 to form malonyl-CoA, which inhibits the action of carnitine O-palmitoyltransferase 1, thereby preventing (7Z)-tetradec-7-enedioylcarnitine from forming and thereby preventing it from being transported into the mitochondria.

References:
PMID 1607358, PMID 8584017, PMID 14702039, PMID 12189492, PMID 7892212